Pathway: Hippo signaling pathway - multiple species - Acanthopagrus latus (yellowfin seabream)
KEGG pathway alat04392
Organism: Acanthopagrus latus (yellowfin seabream) (Eukaryotes > Animals > Fishes > other Teleostei)
Projected from a reference pathway through KEGG orthologs, so not all of it need apply to this organism.
Class: Environmental Information Processing > Signal transduction

Hippo signaling pathways control diverse aspects of cell proliferation, survival, and morphogenesis in eukaryotes. The core organization of these networks is conserved over a billion years of evolution, with related forms described in animals and fungi. In Drosophila and mammals, Hippo/MST co-operate with Mats/Mob1 and Salvador/WW45 to activate Warts/LATS, which negatively regulates Yorkie/YAP. Yorkie/YAP interact with Scalloped/TEAD to promote gene transcriptions and control organ size through the balance between cell proliferation and apoptosis. In C. elegans, WTS-1 YAP-1 EGL-44 axis is conserved and regulates thermotolerance and healthy lifespan. In S. cerevisiae, the LATS-related Dbf2 or Dbf20 kinase in complex with Mob1 controls mitotic exit and cytokinesis, and the Hippo/MST family of kinases, STE-20, modulates Tec1, the putative yeast TEAD ortholog.

Interactions and regulation (reference wiring, genes placed by orthology)
* Key: -> activation, -| inhibition, => induced expression, =| repressed expression, --- binding, -+- dissociation, ..> indirect effect, -/- lost interaction, ... state change.
* rassf1/119021094 [RASSF1] -> stk3
* stk3 -> lats1/lats2; mob1a/119029509 [MOB1] (phosphorylation)
* lats1/lats2 -| yap1/119030724 [YAP1] (phosphorylation)
* rassf6 -| stk3
* 119008035 [FAT4] -> the complex of wwc1 + nf2a/nf2b + frmd6/119010140 [FRMD1]/zgc:172136 (indirect effect)
* csnk1e/119013940 [CSNK1E] -> the complex of wwc1 + nf2a/nf2b + frmd6/119010140 [FRMD1]/zgc:172136 (indirect effect)
* wwc1 -> the complex of sav1 + stk3 (indirect effect)
* rassf2a/rassf4a -| stk3
* limd1a/ajuba/119018610 [AJUBA] -| sav1; lats1/lats2
* yap1/119030724 [YAP1] --- tead1b group (tead1b, tead3b, tead3a, tead1a, 119025043 [TEAD])
* 119008035 [FAT4] -> the complex of wwc1 + nf2a/nf2b (indirect effect)
* csnk1e/119013940 [CSNK1E] -> the complex of wwc1 + nf2a/nf2b (indirect effect)
* wwc1 -> the complex of sav1 + stk3 (indirect effect)
* lats1/lats2 -| yap1/119030724 [YAP1]
* pak1 -> tead1b group (indirect effect)

Genes
* pak1 (119030725): serine/threonine-protein kinase PAK 1 [K04409; EC 2.7.11.1]
* stk3 (119017120): serine/threonine-protein kinase 3 [K04412]
* mob1a (119019936): MOB kinase activator 1 [K06685]
* 119029509: MOB kinase activator 1 [K06685]
* lats1 (119012550): serine/threonine-protein kinase LATS1 [K08791; EC 2.7.11.1]
* lats2 (119025808): serine/threonine-protein kinase LATS2 [K08791; EC 2.7.11.1]
* csnk1e (119010427): casein kinase I [K08960; EC 2.7.11.1]
* 119013940: casein kinase I [K08960; EC 2.7.11.1]
* tead1b (119017802): transcriptional enhancer factor TEF-1 isoform X1 [K09448]
* tead3b (119020555): TEA domain family member 3 b [K09448]
* tead3a (119022412): transcriptional enhancer factor TEF-5 isoform X1 [K09448]
* tead1a (119024896): transcriptional enhancer factor TEF-1a [K09448]
* 119025043: transcriptional enhancer factor TEF-3-like isoform X1 [K09448]
* rassf1 (119020624): Ras association domain-containing protein 1 [K09850]
* 119021094: Ras association domain-containing protein 1 [K09850]
* rassf2a (119019923): Ras association domain-containing protein 2/4 [K09851]
* rassf4a (119033991): Ras association domain-containing protein 2/4 [K09851]
* rassf6 (119029577): Ras association domain-containing protein 6 [K09854]
* 119008035: LOW QUALITY PROTEIN: uncharacterized protein LOC119008035 [K16669]
* limd1a (119005723): Wilms tumor protein 1-interacting protein [K16682]
* 119018610: Wilms tumor protein 1-interacting protein homolog [K16682]
* ajuba (119027153): LIM domain-containing protein ajuba [K16682]
* nf2a (119018983): neurofibromin 2a (merlin) [K16684]
* nf2b (119031330): neurofibromin 2b (merlin) [K16684]
* wwc1 (119030906): protein KIBRA [K16685]
* sav1 (119004558): scaffold protein salvador [K16686]
* yap1 (119009494): transcriptional coactivator YAP1 [K16687]
* 119030724: transcriptional coactivator YAP1 [K16687]
* 119010140: FERM domain-containing protein 1 [K16821]
* zgc:172136 (119033378): FERM domain-containing protein 1 [K16821]
* frmd6 (119004551): FERM domain-containing protein 6 [K16822]
